Galactose metabolism in Umboniibacter marinipuniceus

Class: Carbohydrate metabolism. Proteins placed by automatic annotation (unreviewed entries).

Member: galactokinase (EC 2.7.1.6). Genes: galK (DFR27_2169, A0A3M0A1Z0)
  alpha-D-galactose + ATP = alpha-D-galactose 1-phosphate + ADP + H(+) [RHEA:13553]
Member: UDP-glucose--hexose-1-phosphate uridylyltransferase (EC 2.7.7.12). Genes: DFR27_2170 (A0A3M0A115)
  alpha-D-galactose 1-phosphate + UDP-alpha-D-glucose = alpha-D-glucose 1-phosphate + UDP-alpha-D-galactose [RHEA:13989]
Member: UDP-glucose 4-epimerase (EC 5.1.3.2). Genes: DFR27_1965 (A0A3M0A574)
  UDP-alpha-D-glucose = UDP-alpha-D-galactose [RHEA:22168]
